L-serine biosynthesis in Burkholderia diffusa

Class: Amino-acid biosynthesis. Proteins placed by automatic annotation (unreviewed entries).

Sub-pathway: L-serine from 3-phospho-D-glycerate
Step 2 of 3: phosphoserine transaminase (EC 2.6.1.52). Genes: serC (BDI24065_03026, A0A6P2L4D6)
  O-phospho-L-serine + 2-oxoglutarate = 3-phosphooxypyruvate + L-glutamate [RHEA:14329]
  4-(phosphooxy)-L-threonine + 2-oxoglutarate = (R)-3-hydroxy-2-oxo-4-phosphooxybutanoate + L-glutamate [RHEA:16573]
Step 3 of 3: phosphoserine phosphatase (EC 3.1.3.3). Genes: BDI24065_01695 (A0A6P2J4L4)
  O-phospho-L-serine + H2O = L-serine + phosphate [RHEA:21208]
  O-phospho-D-serine + H2O = D-serine + phosphate [RHEA:24873]
